A KEGG organism pathway
Organism: Metamycoplasma hominis ATCC 23114 (Prokaryotes > Bacteria > Mycoplasmatota > Metamycoplasma)
Genes are placed on KEGG's reference pathway by orthology. The organism may not use every step.

## Reactions
  Phosphatidate => CDP-diacylglycerol. CTP + Phosphatidate <=> Diphosphate + CDP-diacylglycerol (R01799, EC 2.7.7.41). Catalysed by phosphatidate cytidylyltransferase: cdsA (MHO_4620).
  sn-Glycerol 3-phosphate <=> Glycerone phosphate. sn-Glycerol 3-phosphate + NAD+ <=> Glycerone phosphate + NADH + H+ (R00842, EC 1.1.1.94). Catalysed by glycerol-3-phosphate dehydrogenase (NAD(P)+): gpsA (MHO_1690).
  1-Acyl-sn-glycerol 3-phosphate => Phosphatidate. Phosphatidate + CoA <=> 1-Acyl-sn-glycerol 3-phosphate + Acyl-CoA (R02241, EC 2.3.1.51). Catalysed by 1-acyl-sn-glycerol-3-phosphate acyltransferase: plsC (MHO_0390).
  sn-Glycerol 3-phosphate <=> Glycerone phosphate. sn-Glycerol 3-phosphate + NADP+ <=> Glycerone phosphate + NADPH + H+ (R00844, EC 1.1.1.94). Catalysed by glycerol-3-phosphate dehydrogenase (NAD(P)+): gpsA.
  sn-Glycerol 3-phosphate => 1-Acyl-sn-glycerol 3-phosphate. Acyl phosphate + sn-Glycerol 3-phosphate <=> 1-Acyl-sn-glycerol 3-phosphate + Orthophosphate (R12241, EC 2.3.1.275). Catalysed by acyl phosphate:glycerol-3-phosphate acyltransferase: MHO_4370.
  CDP-diacylglycerol => Phosphatidylglycerophosphate. CDP-diacylglycerol + sn-Glycerol 3-phosphate <=> CMP + Phosphatidylglycerophosphate (R01801, EC 2.7.8.5). Catalysed by CDP-diacylglycerol---glycerol-3-phosphate 3-phosphatidyltransferase: pgsA (MHO_2070).

Name of this pathway: Glycerophospholipid metabolism - Metamycoplasma hominis ATCC 23114
KEGG pathway mho00564
Class: Metabolism > Lipid metabolism
